L-histidine degradation into L-glutamate in Psychrobacillus glaciei

Class: Amino-acid degradation. Proteins placed by automatic annotation (unreviewed entries).

Sub-pathway: N-formimidoyl-L-glutamate from L-histidine
Step 1 of 3: histidine ammonia-lyase (EC 4.3.1.3). Genes: hutH (PB01_02095, A0A5J6SIM4), hutH (PB01_12780, A0A5J6STR6)
  L-histidine = trans-urocanate + NH4(+) [RHEA:21232]
Step 2 of 3: urocanate hydratase (EC 4.2.1.49). Genes: hutU (PB01_02105, A0A5J6SJU2), PB01_12825 (A0A5J6SP00), PB01_12815 (A0A5J6SQ42)
  4-imidazolone-5-propanoate = trans-urocanate + H2O [RHEA:13101]
Step 3 of 3: imidazolonepropionase (EC 3.5.2.7). Genes: hutI (PB01_02100, A0A5J6SJ94), PB01_12790 (A0A5J6SPJ1)
  4-imidazolone-5-propanoate + H2O = N-formimidoyl-L-glutamate [RHEA:23660]

Sub-pathway: L-glutamate from N-formimidoyl-L-glutamate (hydrolase route)
Step 1 of 1: formimidoylglutamase (EC 3.5.3.8). Genes: hutG (PB01_01915, A0A5J6SI88)
  N-formimidoyl-L-glutamate + H2O = formamide + L-glutamate [RHEA:22492]
